Pathway: Folate transport and metabolism - Triticum urartu (red wild einkorn wheat)
KEGG pathway tua04981
Organism: Triticum urartu (red wild einkorn wheat) (Eukaryotes > Plants > Monocots > Grass family)
Genes are placed on KEGG's reference pathway by orthology. The organism may not use every step.
Class: Organismal Systems > Digestive system

[Genes]
* LOC125507861 (125507861): homocysteine S-methyltransferase 3-like [K00547; EC 2.1.1.10]
* LOC125529161 (125529161): homocysteine S-methyltransferase 4-like [K00547; EC 2.1.1.10]
* HMT-1 (125552493): homocysteine S-methyltransferase 1 [K00547; EC 2.1.1.10]
* 125513798: serine hydroxymethyltransferase 4-like [K00600; EC 2.1.2.1]
* SHM4 (125540044): serine hydroxymethyltransferase 4 [K00600; EC 2.1.2.1]
* 125550567: serine hydroxymethyltransferase 1, mitochondrial [K00600; EC 2.1.2.1]
* 125509168: folylpolyglutamate synthase-like isoform X1 [K01930; EC 6.3.2.17]
* 125511675: folylpolyglutamate synthase-like [K01930; EC 6.3.2.17]
* COG0212 (125508508): 5-formyltetrahydrofolate cyclo-ligase-like protein COG0212 isoform X1 [K01934; EC 6.3.3.2]
* 5-FCL (125536526): LOW QUALITY PROTEIN: 5-formyltetrahydrofolate cyclo-ligase, mitochondrial [K01934; EC 6.3.3.2]
* 125543059: ABC transporter C family member 8-like [K05665; EC 7.6.2.3]
* 125543750: ABC transporter C family member 8-like [K05665; EC 7.6.2.3]
* 125509013: ABC transporter G family member 11-like [K05681]
* 125509297: ABC transporter G family member STR-like [K05681]
* 125509635: ABC transporter G family member 1-like [K05681]
* ABCG23 (125509676): ABC transporter G family member 23-like [K05681]
* 125516013: ABC transporter G family member 23-like [K05681]
* ABCG26 (125520510): ABC transporter G family member 26 [K05681]
* 125523275: ABC transporter G family member 4-like [K05681]
* ABCG14 (125526005): ABC transporter G family member 14 [K05681]
* 125529904: ABC transporter G family member 11-like [K05681]
* 125539075: ABC transporter G family member 11-like [K05681]
* ABCG5 (125540352): ABC transporter G family member 5-like [K05681]
* 125540354: ABC transporter G family member 5-like [K05681]
* 125542261: ABC transporter G family member 7-like [K05681]
* ABCG7 (125542367): ABC transporter G family member 7-like [K05681]
* 125544448: ABC transporter G family member STR2-like [K05681]
* ABCG25 (125550764): ABC transporter G family member 25-like [K05681]
* 125552091: ABC transporter G family member 5-like [K05681]
* 125552681: ABC transporter G family member 22-like [K05681]
* 125552812: ABC transporter G family member 12-like [K05681]
